# SNARE interactions in vesicular transport - Ciona intestinalis (yellow sea squirt)
KEGG pathway cin04130
Organism: Ciona intestinalis (yellow sea squirt) (Eukaryotes > Animals > other Chordates > Tunicates)
Genes are placed on KEGG's reference pathway by orthology. The organism may not use every step.
Class: Genetic Information Processing > Folding, sorting and degradation

Interactions and regulation (reference wiring, genes placed by orthology)
  Key: -> activation, -| inhibition, => induced expression, =| repressed expression, --- binding, -+- dissociation, ..> indirect effect, -/- lost interaction, ... state change.
  100183031 [VAMP3] -> 101242355 [STX1A]/100186601 [STX1B_2_3]
  100177611 [VAMP4] -> 101242355 [STX1A]/100186601 [STX1B_2_3]
  100177611 [VAMP4] -> the complex of 100186079 [STX16] + 100175520 [STX6] + 100184004 [VTI1]/100185820 [VTI1]
  100176507 [YKT6] -> the complex of 100184004 [VTI1]/100185820 [VTI1] + 113474049 [STX8] + 100184777 [STX7]
  100181776 [BET1]/100186647 [BET1] -> the complex of 100176506 [SEC22] + 100184992 [GOSR2] + 100181871 [STX5]
  100176506 [SEC22] -> the complex of 100185029 [SEC20] + 100177138 [USE1] + 100179814 [STX18]

Genes
  101242355: syntaxin-1A-like isoform X2 [K04560]
  100186601: uncharacterized protein LOC100186601 isoform X1 [K08486]
  100184777: syntaxin-7 [K08488]
  100186079: syntaxin-16-like [K08489]
  100181871: syntaxin-5-like [K08490]
  100181148: syntaxin-17-like [K08491]
  100179814: syntaxin-18 [K08492]
  100184004: vesicle transport through interaction with t-SNAREs homolog 1B isoform X1 [K08493]
  100185820: vesicle transport through interaction with t-SNAREs homolog 1A-like [K08493]
  100182843: LOW QUALITY PROTEIN: Golgi SNAP receptor complex member 1-like [K08495]
  100184992: Golgi SNAP receptor complex member 2 [K08496]
  100185029: vesicle transport protein SEC20-like [K08497]
  100175520: syntaxin-6-like [K08498]
  113474049: syntaxin-8-like [K08501]
  100181776: BET1 homolog [K08504]
  100186647: BET1-like protein isoform X2 [K08504]
  100177138: vesicle transport protein USE1-like [K08507]
  100178361: synaptosomal-associated protein 29-like [K08509]
  100177611: vesicle-associated membrane protein 4-like [K08513]
  100181689: vesicle-associated membrane protein 7-like [K08515]
  100184776: vesicle-associated membrane protein 711-like [K08515]
  100176507: synaptobrevin homolog YKT6-like isoform X2 [K08516]
  100176506: vesicle-trafficking protein SEC22b [K08517]
  100183031: vesicle-associated membrane protein 3 isoform X4 [K13505]
